Organism: Beta vulgaris subsp. vulgaris
Source: MapMan bin assignment (MapMan store resource 534)

Genes assigned to this bin (1):
- bv7_156640_qnay

MapMan bin: Solute transport > carrier-mediated transport > ZIP family > metal cation transporter (ZIP13)
Identifier: 24.2.11.2
Parent bin: Solute transport > carrier-mediated transport > ZIP family
